One subsystem of EMBL GEMs Thioalkalivibrio thiocyanoxidans ARh2, a genome-scale metabolic model of Thioalkalivibrio thiocyanoxidans ARh2: 10 reactions and 10 genes.
The model file names no subsystems; reactions are grouped by the subsystem or pathway that their identifiers have in BiGG, VMH, KEGG or MetaCyc, so a group may be only a fragment of its pathway.

- S-Adenosyl-L-homocysteine + H2O <=> Adenosine + L-Homocysteine in the cytosol. Adenosylhomocysteinase (EC 3.3.1.1), encoded by WP_018863630.1.
- 5-Methyltetrahydrofolate + L-Homocysteine => H+ + L-Methionine + 5,6,7,8-Tetrahydrofolate in the cytosol. Methionine synthase (EC 2.1.1.13), encoded by WP_019623753.1.
- ATP + H2O + L-Methionine => S-Adenosyl-L-methionine + Phosphate + Diphosphate in the cytosol. Methionine adenosyltransferase (EC 2.5.1.6), encoded by WP_018863631.1.
- H2O + L-Methionine => 2-Oxobutanoate + Ammonium + Methanethiol in the cytosol. Methionine g lyase (EC 4.4.1.11), encoded by WP_019624671.1.
- Hydrogen peroxide + L-Methionine => H2O + L-Methionine Sulfoxide in the cytosol. Methionine oxidation (spontaneous), spontaneous (no gene).
- L-Methionine Sulfoxide + Reduced thioredoxin => H2O + L-Methionine + Oxidized thioredoxin in the cytosol. L-methionine-S-oxide reductase (EC 1.8.4.14), encoded by WP_018862690.1 or (WP_012983830.1 and WP_019624068.1) or (WP_019624068.1 and WP_019624758.1) or (WP_019624068.1 and WP_019624920.1).
- Hydrogen peroxide + L-Methionine => H2O + L-methionine-R-sulfoxide in the cytosol. Methionine oxidation 2 (spontaneous), spontaneous (no gene).
- L-methionine-R-sulfoxide + Reduced thioredoxin => H2O + L-Methionine + Oxidized thioredoxin in the cytosol. L-methionine-R-sulfoxide reductase (EC 1.8.4.14), encoded by WP_018862690.1 or (WP_012983830.1 and WP_018862690.1) or (WP_018862690.1 and WP_019624758.1) or (WP_018862690.1 and WP_019624920.1).
- 5-Methyltetrahydrofolate + L-Homocysteine => L-Methionine + 5,6,7,8-Tetrahydrofolate in the cytosol. METS (EC 2.1.1.13), encoded by WP_019623753.1.
- L-Homoserine + Succinyl-CoA => CoA + O-Succinyl-L-homoserine in the cytosol. Homoserine O-succinyltransferase (EC 2.3.1.46), encoded by WP_018863464.1.

Subsystem: Methionine Metabolism